Mureine biosynthesis in Rickettsia prowazekii Madrid E

Genome GCF_000195735.1 (Alphaproteobacteria); 10 of 11 orthologous groups present.

- MurA, UDP-N-acetylglucosamine enolpyruvyl transferase (COG0766; EC 2.5.1.7): RP_RS02930 (WP_004597894.1, 419 aa)
  phosphoenolpyruvate + UDP-N-acetyl-alpha-D-glucosamine = UDP-N-acetyl-3-O-(1-carboxyvinyl)-alpha-D-glucosamine + phosphate
- MurB, UDP-N-acetylmuramate dehydrogenase (COG0812; 1.3.1.98): RP_RS01260 (WP_004598530.1, 295 aa)
  UDP-N-acetyl-alpha-D-muramate + NADP(+) = UDP-N-acetyl-3-O-(1-carboxyvinyl)-alpha-D-glucosamine + NADPH + H(+)
- MurC, UDP-N-acetylmuramate-alanine ligase (COG0773; EC 6.3.2.8): RP_RS01255 (WP_004598531.1, 495 aa)
  UDP-N-acetyl-alpha-D-muramate + L-alanine + ATP = UDP-N-acetyl-alpha-D-muramoyl-L-alanine + ADP + phosphate + H(+)
- MurD, UDP-N-acetylmuramoylalanine-D-glutamate ligase (COG0771; EC 6.3.2.9): RP_RS02070 (WP_004597598.1, 445 aa)
  UDP-N-acetyl-alpha-D-muramoyl-L-alanine + D-glutamate + ATP = UDP-N-acetyl-alpha-D-muramoyl-L-alanyl-D-glutamate + ADP + phosphate + H(+)
- MurE, UDP-N-acetylmuramyl tripeptide synthase (COG0769; EC 6.3.2.13): RP_RS03025 (WP_268966455.1, 483 aa)
  UDP-N-acetyl-alpha-D-muramoyl-L-alanyl-D-glutamate + meso-2,6-diaminopimelate + ATP = UDP-N-acetyl-alpha-D-muramoyl-L-alanyl-gamma-D-glutamyl-meso-2,6-diaminopimelate + ADP + phosphate + H(+)
- MurF, UDP-N-acetylmuramyl pentapeptide synthase (COG0770; EC 6.3.2.10): RP_RS03020 (WP_004597930.1, 449 aa)
  UDP-N-acetyl-alpha-D-muramoyl-L-alanyl-gamma-D-glutamyl-L-lysine + D-alanyl-D-alanine + ATP = UDP-N-acetyl-alpha-D-muramoyl-L-alanyl-gamma-D-glutamyl-L-lysyl-D-alanyl-D-alanine + ADP + phosphate + H(+)
- Rfe, UDP-N-acetylmuramyl pentapeptide phosphotransferase/UDP-N-acetylglucosamine-1-phosphate transferase (COG0472; EC 2.7.8.13): RP_RS03015 (WP_004597928.1, 361 aa), RP_RS04240 (WP_004599672.1, 326 aa)
  UDP-N-acetyl-alpha-D-muramoyl-L-alanyl-gamma-D-glutamyl-L-lysyl-D-alanyl-D-alanine + di-trans,octa-cis-undecaprenyl phosphate = Mur2Ac(oyl-L-Ala-gamma-D-Glu-L-Lys-D-Ala-D-Ala)-di-trans,octa-cis-undecaprenyl diphosphate + UMP
- MurG, UDP-N-acetylglucosamine:LPS N-acetylglucosamine transferase (COG0707; EC 2.4.1.227): RP_RS02080 (WP_004599455.1, 385 aa)
  Mur2Ac(oyl-L-Ala-gamma-D-Glu-L-Lys-D-Ala-D-Ala)-di-trans,octa-cis-undecaprenyl diphosphate + UDP-N-acetyl-alpha-D-glucosamine = beta-D-GlcNAc-(1->4)-Mur2Ac(oyl-L-Ala-gamma-D-Glu-L-Lys-D-Ala-D-Ala)-di-trans,octa-cis-undecaprenyl diphosphate + UDP + H(+)
- DdlA, D-alanine-D-alanine ligase (COG1181; EC 6.3.2.4): RP_RS01265 (WP_004596068.1, 321 aa)
  2 D-alanine + ATP = D-alanyl-D-alanine + ADP + phosphate + H(+)
- Alr, Alanine racemase (COG0787; EC 5.1.1.1): RP_RS00475 (WP_004599740.1, 404 aa)
  L-alanine = D-alanine
Not found in this genome: MurI (COG0796)
